Malonyl-CoA biosynthesis in Parapedobacter luteus

Class: Lipid metabolism. Proteins placed by automatic annotation (unreviewed entries).

Sub-pathway: malonyl-CoA from acetyl-CoA
Step 1 of 1: biotin carboxylase (EC 6.3.4.14). Genes: SAMN05660226_03394 (A0A1T5ELF2)
  N(6)-biotinyl-L-lysyl-[protein] + hydrogencarbonate + ATP = N(6)-carboxybiotinyl-L-lysyl-[protein] + ADP + phosphate + H(+) [RHEA:13501]
Step 1 of 1: acetyl-CoA carboxytransferase (EC 2.1.3.15). Genes: accA (SAMN05660226_01945, A0A1T5C7V5), accD (SAMN05660226_02180, A0A1T5CFQ7)
  N(6)-carboxybiotinyl-L-lysyl-[protein] + acetyl-CoA = N(6)-biotinyl-L-lysyl-[protein] + malonyl-CoA [RHEA:54728]
